Pentose phosphate pathway in Candidatus Nitrosomarinus catalinensis

Class: Carbohydrate degradation. Proteins placed by automatic annotation (unreviewed entries).

Sub-pathway: D-glyceraldehyde 3-phosphate and beta-D-fructose 6-phosphate from D-ribose 5-phosphate and D-xylulose 5-phosphate (non-oxidative stage)
Step 2 of 3: transaldolase (EC 2.2.1.2). Genes: tal (NMSP_1408, A0A2Z2HR04)
  D-sedoheptulose 7-phosphate + D-glyceraldehyde 3-phosphate = D-erythrose 4-phosphate + beta-D-fructose 6-phosphate [RHEA:17053]
